IMP biosynthesis via de novo pathway in Mitsuokella multacida DSM 20544

Class: Purine metabolism. Proteins placed by automatic annotation (unreviewed entries).

Sub-pathway: N(1)-(5-phospho-D-ribosyl)glycinamide from 5-phospho-alpha-D-ribose 1-diphosphate
Step 1 of 2: amidophosphoribosyltransferase (EC 2.4.2.14). Genes: purF (MITSMUL_05099, C9KPE4)
  5-phospho-beta-D-ribosylamine + L-glutamate + diphosphate = 5-phospho-alpha-D-ribose 1-diphosphate + L-glutamine + H2O [RHEA:14905]
Step 2 of 2: phosphoribosylamine--glycine ligase (EC 6.3.4.13). Genes: purD (MITSMUL_05103, C9KPE8)
  5-phospho-beta-D-ribosylamine + glycine + ATP = N(1)-(5-phospho-beta-D-ribosyl)glycinamide + ADP + phosphate + H(+) [RHEA:17453]

Sub-pathway: N(2)-formyl-N(1)-(5-phospho-D-ribosyl)glycinamide from N(1)-(5-phospho-D-ribosyl)glycinamide (10-formyl THF route)
Step 1 of 1: phosphoribosylglycinamide formyltransferase 1 (EC 2.1.2.2). Genes: purN (MITSMUL_05101, C9KPE6)
  N(1)-(5-phospho-beta-D-ribosyl)glycinamide + (6R)-10-formyltetrahydrofolate = N(2)-formyl-N(1)-(5-phospho-beta-D-ribosyl)glycinamide + (6S)-5,6,7,8-tetrahydrofolate + H(+) [RHEA:15053]

Sub-pathway: 5-amino-1-(5-phospho-D-ribosyl)imidazole from N(2)-formyl-N(1)-(5-phospho-D-ribosyl)glycinamide
Step 2 of 2: phosphoribosylformylglycinamidine cyclo-ligase (EC 6.3.3.1). Genes: purM (MITSMUL_05100, C9KPE5)
  2-formamido-N(1)-(5-O-phospho-beta-D-ribosyl)acetamidine + ATP = 5-amino-1-(5-phospho-beta-D-ribosyl)imidazole + ADP + phosphate + H(+) [RHEA:23032]

Sub-pathway: 5-amino-1-(5-phospho-D-ribosyl)imidazole-4-carboxylate from 5-amino-1-(5-phospho-D-ribosyl)imidazole (N5-CAIR route)
Step 2 of 2: 5-(carboxyamino)imidazole ribonucleotide mutase (EC 5.4.99.18). Genes: purE (MITSMUL_05098, C9KPE3)
  5-carboxyamino-1-(5-phospho-D-ribosyl)imidazole + H(+) = 5-amino-1-(5-phospho-D-ribosyl)imidazole-4-carboxylate [RHEA:13193]

Sub-pathway: 5-amino-1-(5-phospho-D-ribosyl)imidazole-4-carboxamide from 5-amino-1-(5-phospho-D-ribosyl)imidazole-4-carboxylate
Step 1 of 2: phosphoribosylaminoimidazolesuccinocarboxamide synthase (EC 6.3.2.6). Genes: purC (MITSMUL_05097, C9KPE2)
  5-amino-1-(5-phospho-D-ribosyl)imidazole-4-carboxylate + L-aspartate + ATP = (2S)-2-[5-amino-1-(5-phospho-beta-D-ribosyl)imidazole-4-carboxamido]succinate + ADP + phosphate + 2 H(+) [RHEA:22628]
Step 2 of 2: adenylosuccinate lyase (EC 4.3.2.2). Genes: purB (MITSMUL_05480, C9KQG3)
  (2S)-2-[5-amino-1-(5-phospho-beta-D-ribosyl)imidazole-4-carboxamido]succinate = 5-amino-1-(5-phospho-beta-D-ribosyl)imidazole-4-carboxamide + fumarate [RHEA:23920]
  N(6)-(1,2-dicarboxyethyl)-AMP = fumarate + AMP [RHEA:16853]

Not placed at a step:
Other members. Genes: purB (MITSMUL_04564, C9KN76)
